One subsystem of Gut microbiome atlas model msp_0552, a genome-scale metabolic model of unclassified Oscillospiraceae (metagenomic species pangenome msp_0552): 13 reactions.
The model file names no subsystems; reactions are grouped by the subsystem or pathway that their identifiers have in BiGG, VMH, KEGG or MetaCyc, so a group may be only a fragment of its pathway.

1. ATP:D-ribose 5-phosphotransferase, EC 2.7.1.15
   ATP + D-Ribose => ADP + ribose-5-phosphate  (cytosol)

2. ATP:D-ribose-5-phosphate pyrophosphotransferase, EC 2.7.6.1
   ATP + ribose-5-phosphate => AMP + PRPP  (cytosol)

3. D-Ribose-5-phosphate ketol-isomerase, EC 5.3.1.6
   ribose-5-phosphate <=> D-Ribulose5-phosphate  (cytosol)

4. 6-Phospho-D-gluconate:NADP+ 2-oxidoreductase (decarboxylating), EC 1.1.1.44
   NADP + 6-Phospho-D-gluconate <=> NADPH + CO2 + D-Ribulose5-phosphate  (cytosol)

5. D-Ribulose-5-phosphate 3-epimerase, EC 5.1.3.1
   D-Ribulose5-phosphate <=> D-Xylulose5-phosphate  (cytosol)

6. D-Ribose 1,5-phosphomutase, EC 5.4.2.2, 5.4.2.7
   Ribose 1-phosphate <=> ribose-5-phosphate  (cytosol)

7. 2-Deoxy-D-ribose-5-phosphate acetaldehyde-lyase, EC 4.1.2.4
   deoxyribose-5-phosphate <=> Acetaldehyde + Glyceraldehyde3-phosphate  (cytosol)

8. Sedoheptulose-7-phosphate:D-glyceraldehyde-3-phosphate, EC 2.2.1.1
   Glyceraldehyde3-phosphate + Sedoheptulose7-phosphate => ribose-5-phosphate + D-Xylulose5-phosphate  (cytosol)

9. ATP:2-dehydro-3-deoxy-D-gluconate 6-phosphotransferase, EC 2.7.1.45
   ATP + 2-keto-3-deoxygluconate => ADP + 2-Keto-3-deoxy-6-phosphogluconate  (cytosol)

10. D-gluconate:NADP+ oxidoreductase, EC 1.1.1.215
   NADPH + H+ + 2-Dehydro-D-gluconate => NADP + GLCN  (cytosol)

11. 6-Phospho-D-glucono-1,5-lactone lactonohydrolase, EC 3.1.1.31
   H2O + 6-phospho-D-glucono-1-5-lactone => H+ + 6-Phospho-D-gluconate  (cytosol)

12. Deoxyribokinase, EC 2.7.1.15
   ADP + deoxyribose-5-phosphate <=> ATP + Thyminose  (cytosol)

13. glycerate kinase, EC 2.7.1.31
   ATP + Glycerate => ADP + 2-Phospho-D-glycerate  (cytosol)

Subsystem: Pentose phosphate pathway